Organism: Hordeum vulgare
Source: MapMan bin assignment (PLAZA 5.0)

Genes assigned to this bin (5):
Horvu_MOREX_1H01G557700, Horvu_MOREX_5H01G422800, Horvu_MOREX_5H01G721100, Horvu_MOREX_5H01G721200, Horvu_MOREX_5H01G721300

MapMan bin: RNA biosynthesis > transcriptional regulation > transcriptional co-regulator (Pirin)
Identifier: 15.5.54
Parent bin: RNA biosynthesis > transcriptional regulation
